Organism: Pedobacter miscanthi. Proteins placed by automatic annotation (unreviewed entries).

Other members. Genes: efp (DRW42_17350, A0A366KUC7), efp (DRW42_17345, A0A366KVJ6)

Pathway: polypeptide chain elongation (protein biosynthesis) in Pedobacter miscanthi.
